# Galactose metabolism - Thermoanaerobacterium sp. RBIITD
KEGG pathway thed00052
Organism: Thermoanaerobacterium sp. RBIITD (Prokaryotes > Bacteria > Clostridia > Thermoanaerobacterium)
Derived from the reference map by orthology, which does not show that the pathway is active here.
Only part of this genome's gene assignments is listed here.
Class: Metabolism > Carbohydrate metabolism

## Reactions
  alpha-D-Glucose <=> alpha-D-Glucose 6-phosphate. ATP + alpha-D-Glucose <=> ADP + alpha-D-Glucose 6-phosphate (R01786, EC 2.7.1.2). Catalysed by glucokinase: SAMN05660242_1459.
  alpha-D-Galactosyl-(1->3)-1D-myo-inositol <=> D-Galactose + myo-Inositol. alpha-D-Galactosyl-(1->3)-1D-myo-inositol + H2O <=> myo-Inositol + D-Galactose (R01194, EC 3.2.1.22). Catalysed by alpha-galactosidase: SAMN05660242_1534.
  Raffinose => Sucrose. Raffinose + H2O <=> D-Galactose + Sucrose (R01103, EC 3.2.1.22). Catalysed by alpha-galactosidase: SAMN05660242_1534.
  Sucrose => D-Glucose + D-Fructose. Sucrose + H2O <=> D-Fructose + D-Glucose (R00801, EC 3.2.1.26). Catalysed by beta-fructofuranosidase: SAMN05660242_2083.
  Raffinose => Melibiose. Raffinose + H2O <=> Melibiose + D-Fructose (R02410, EC 3.2.1.26). Catalysed by beta-fructofuranosidase: SAMN05660242_2083.
  Melibiose => D-Galactose + D-Glucose. Melibiose + H2O <=> D-Galactose + D-Glucose (R01101, EC 3.2.1.22). Catalysed by alpha-galactosidase: SAMN05660242_1534.
  Stachyose => D-Galactose + Raffinose. Stachyose + H2O <=> Raffinose + D-Galactose (R03634, EC 3.2.1.22). Catalysed by alpha-galactosidase: SAMN05660242_1534.
  Stachyose => D-Gal alpha 1->6D-Gal alpha 1->6D-Glucose. Stachyose + H2O <=> D-Gal alpha 1->6D-Gal alpha 1->6D-Glucose + D-Fructose (R03635, EC 3.2.1.26). Catalysed by beta-fructofuranosidase: SAMN05660242_2083.
  D-Gal alpha 1->6D-Gal alpha 1->6D-Glucose => Melibiose + D-Galactose. D-Gal alpha 1->6D-Gal alpha 1->6D-Glucose + H2O <=> D-Galactose + Melibiose (R05549, EC 3.2.1.22). Catalysed by alpha-galactosidase: SAMN05660242_1534.
  D-Glucose 1-phosphate <=> alpha-D-Glucose 6-phosphate (R00959, EC 5.4.2.2). Catalysed by phosphomannomutase / phosphoglucomutase: SAMN05660242_2826.
  3-beta-D-Galactosyl-sn-glycerol <=> Glycerol + D-Galactose. 3-beta-D-Galactosyl-sn-glycerol + H2O <=> D-Galactose + Glycerol (R01104, EC 3.2.1.22). Catalysed by alpha-galactosidase: SAMN05660242_1534.
  Epimelibiose <=> D-Mannose + D-Galactose. Epimelibiose + H2O <=> D-Mannose + D-Galactose (R01329, EC 3.2.1.22). Catalysed by alpha-galactosidase: SAMN05660242_1534.
  Melibiitol <=> D-Sorbitol + D-Galactose. Melibiitol + H2O <=> D-Sorbitol + D-Galactose (R02926, EC 3.2.1.22). Catalysed by alpha-galactosidase: SAMN05660242_1534.
